A KEGG organism pathway
Organism: Streptomyces luteireticuli (Prokaryotes > Bacteria > Actinomycetota > Streptomyces)
Genes are placed on KEGG's reference pathway by orthology. The organism may not use every step.

Reaction sequence 1
(1) Pyruvate + Thiamin diphosphate => 2-(alpha-Hydroxyethyl)thiamine diphosphate. Pyruvate + Thiamin diphosphate <=> 2-(alpha-Hydroxyethyl)thiamine diphosphate + CO2 (R00014, EC 1.2.4.1). Catalysed by pyruvate dehydrogenase E1 component: aceE (AB8735_07760), aceE (AB8735_13415), AB8735_34970.
(2) 2-(alpha-Hydroxyethyl)thiamine diphosphate + Enzyme N6-(lipoyl)lysine <=> [Dihydrolipoyllysine-residue acetyltransferase] S-acetyldihydrolipoyllysine + Thiamin diphosphate (R03270, EC 1.2.4.1). Catalysed by pyruvate dehydrogenase E1 component: aceE, AB8735_34970.
(3) [Dihydrolipoyllysine-residue acetyltransferase] S-acetyldihydrolipoyllysine <=> Acetyl-CoA + Enzyme N6-(dihydrolipoyl)lysine. Acetyl-CoA + Enzyme N6-(dihydrolipoyl)lysine <=> CoA + [Dihydrolipoyllysine-residue acetyltransferase] S-acetyldihydrolipoyllysine (R02569, EC 2.3.1.12). Catalysed by pyruvate dehydrogenase E2 component (dihydrolipoyllysine-residue acetyltransferase): sucB (AB8735_11440).
- Alternative to steps 1-3: Pyruvate => Acetyl-CoA. Pyruvate + CoA + NAD+ <=> Acetyl-CoA + CO2 + NADH + H+ (R00209, EC 1.2.1.104). Catalysed by pyruvate dehydrogenase E1 component: aceE, AB8735_34970; dihydrolipoyl dehydrogenase: lpdA (AB8735_11435); pyruvate dehydrogenase E2 component (dihydrolipoyllysine-residue acetyltransferase): sucB. Alternatively: 2 Reduced ferredoxin + Acetyl-CoA + CO2 + 2 H+ <=> 2 Oxidized ferredoxin + Pyruvate + CoA (R01196, EC 1.2.7.11). Catalysed by 2-oxoglutarate/2-oxoacid ferredoxin oxidoreductase subunit alpha: AB8735_17910; 2-oxoglutarate/2-oxoacid ferredoxin oxidoreductase subunit beta: AB8735_17915.
(4) Enzyme N6-(dihydrolipoyl)lysine <=> Enzyme N6-(lipoyl)lysine. Enzyme N6-(dihydrolipoyl)lysine + NAD+ <=> Enzyme N6-(lipoyl)lysine + NADH + H+ (R07618, EC 1.8.1.4). Catalysed by dihydrolipoyl dehydrogenase: lpdA.

Reaction sequence 2
(1) Acetyl-CoA <=> Acetyl phosphate. Acetyl-CoA + Orthophosphate <=> CoA + Acetyl phosphate (R00230, EC 2.3.1.8). Catalysed by phosphate acetyltransferase: pta (AB8735_25880).
(2) Acetyl phosphate <=> Acetate. ATP + Acetate <=> ADP + Acetyl phosphate (R00315, EC 2.7.2.1). Catalysed by acetate kinase: AB8735_25875.

Reaction sequence 3
(1) Phosphoenolpyruvate + CO2 => Oxaloacetate. Orthophosphate + Oxaloacetate <=> H2O + Phosphoenolpyruvate + CO2 (R00345, EC 4.1.1.31). Catalysed by phosphoenolpyruvate carboxylase: ppc (AB8735_16495).
(2) Oxaloacetate <=> (S)-Malate. (S)-Malate + NAD+ <=> Oxaloacetate + NADH + H+ (R00342, EC 1.1.1.37). Catalysed by malate dehydrogenase: AB8735_22685.

Further reactions
- Pyruvate <=> Phosphoenolpyruvate. ATP + Pyruvate + Orthophosphate <=> AMP + Phosphoenolpyruvate + Diphosphate (R00206, EC 2.7.9.1). Catalysed by pyruvate, orthophosphate dikinase: ppdK (AB8735_13735).
- Phosphoenolpyruvate => Pyruvate. ATP + Pyruvate <=> ADP + Phosphoenolpyruvate (R00200, EC 2.7.1.40). Catalysed by pyruvate kinase: pyk (AB8735_10625), pyk (AB8735_25870).
- Acetyl phosphate => Acetate. Acetyl phosphate + H2O <=> Acetate + Orthophosphate (R00317, EC 3.6.1.7). Catalysed by acylphosphatase: AB8735_26855.
- Acetyl-CoA + Formate <=> Pyruvate. Acetyl-CoA + Formate <=> CoA + Pyruvate (R00212, EC 2.3.1.54). Catalysed by formate C-acetyltransferase: pflB (AB8735_01200).
- Acetate <=> Acetyl adenylate. ATP + Acetate <=> Diphosphate + Acetyl adenylate (R00316, EC 6.2.1.1). Catalysed by acetyl-CoA synthetase: acs (AB8735_20620), AB8735_29285.
- Acetyl adenylate <=> Acetyl-CoA. Acetyl adenylate + CoA <=> AMP + Acetyl-CoA (R00236, EC 6.2.1.1). Catalysed by acetyl-CoA synthetase: acs, AB8735_29285.
- Acetyl-CoA => Acetoacetyl-CoA. 2 Acetyl-CoA <=> CoA + Acetoacetyl-CoA (R00238, EC 2.3.1.9). Catalysed by acetyl-CoA C-acetyltransferase: AB8735_16245, AB8735_25720, AB8735_30245.
- Acetyl-CoA => (S)-Malate. (S)-Malate + CoA <=> Acetyl-CoA + H2O + Glyoxylate (R00472, EC 2.3.3.9). Catalysed by malate synthase: aceB (AB8735_29440), AB8735_30895.
- (S)-Malate <=> Pyruvate. (S)-Malate + NAD+ <=> Pyruvate + CO2 + NADH + H+ (R00214, EC 1.1.1.38). Catalysed by malate dehydrogenase (oxaloacetate-decarboxylating): AB8735_15700, AB8735_25120, AB8735_33360.
- Acetyl-CoA => Malonyl-CoA. ATP + Acetyl-CoA + HCO3- <=> ADP + Orthophosphate + Malonyl-CoA (R00742, EC 6.4.1.2). Catalysed by acetyl-CoA/propionyl-CoA/long-chain acyl-CoA carboxylase, biotin carboxylase, biotin carboxyl carrier protein: AB8735_23305.
- Acetyl-CoA => alpha-Isopropylmalate. alpha-Isopropylmalate + CoA <=> Acetyl-CoA + 3-Methyl-2-oxobutanoic acid + H2O (R01213, EC 2.3.3.13). Catalysed by 2-isopropylmalate synthase: leuA (AB8735_13885), cimA (AB8735_26595).
- (R)-Lactate <=> Pyruvate. (R)-Lactate + NAD+ <=> Pyruvate + NADH + H+ (R00704, EC 1.1.1.28). Catalysed by D-lactate dehydrogenase: AB8735_01340.
- Phosphoenolpyruvate => Pyruvate. Nucleoside triphosphate + Pyruvate <=> NDP + Phosphoenolpyruvate (R02320, EC 2.7.1.40). Catalysed by pyruvate kinase: pyk.
- Oxaloacetate <=> Phosphoenolpyruvate. GTP + Oxaloacetate <=> GDP + Phosphoenolpyruvate + CO2 (R00431, EC 4.1.1.32). Catalysed by phosphoenolpyruvate carboxykinase (GTP): AB8735_23505.
- Oxaloacetate <=> Phosphoenolpyruvate. ITP + Oxaloacetate <=> IDP + Phosphoenolpyruvate + CO2 (R00726, EC 4.1.1.32). Catalysed by phosphoenolpyruvate carboxykinase (GTP): AB8735_23505.
- (S)-Malate <=> Fumarate. (S)-Malate <=> Fumarate + H2O (R01082, EC 4.2.1.2). Catalysed by fumarate hydratase, class I: AB8735_23895; fumarate hydratase, class II: AB8735_23885.
- (S)-Lactate => Acetate. (S)-Lactate + Oxygen <=> Acetate + CO2 + H2O (R00319, EC 1.13.12.4). Catalysed by lactate 2-monooxygenase: AB8735_00440.
- Ethanol <=> Acetaldehyde. Ethanol + NADP+ <=> Acetaldehyde + NADPH + H+ (R00746, EC 1.1.1.2). Catalysed by alcohol dehydrogenase (NADP+): AB8735_32865.
- Acetaldehyde <=> Acetyl-CoA. Acetaldehyde + CoA + NAD+ <=> Acetyl-CoA + NADH + H+ (R00228, EC 1.2.1.10). Catalysed by acetaldehyde dehydrogenase / alcohol dehydrogenase: adhE (AB8735_01185).
- Acetaldehyde <=> Acetate. Acetaldehyde + NAD+ + H2O <=> Acetate + NADH + H+ (R00710, EC 1.2.1.3). Catalysed by aldehyde dehydrogenase (NAD+): AB8735_20930, AB8735_23180.
- Acetaldehyde <=> Acetate. Acetaldehyde + NADP+ + H2O <=> Acetate + NADPH + H+ (R00711, EC 1.2.1.-). Catalysed by aldehyde dehydrogenase: AB8735_07770.
- Ethanol <=> Acetaldehyde. Ethanol + NAD+ <=> Acetaldehyde + NADH + H+ (R00754, EC 1.1.1.1). Catalysed by acetaldehyde dehydrogenase / alcohol dehydrogenase: adhE; alcohol dehydrogenase, propanol-preferring: AB8735_02685.
- (R)-S-Lactoylglutathione => (R)-Lactate. (R)-S-Lactoylglutathione + H2O <=> Glutathione + (R)-Lactate (R01736, EC 3.1.2.6). Catalysed by hydroxyacylglutathione hydrolase: AB8735_08230.

Name of this pathway: Pyruvate metabolism - Streptomyces luteireticuli
KEGG pathway slua00620
Class: Metabolism > Carbohydrate metabolism

Modules complete in this genome
- Phosphate acetyltransferase-acetate kinase pathway, acetyl-CoA => acetate (M00579)
- CAM (Crassulacean acid metabolism), dark (M00168)
- Pyruvate oxidation, pyruvate => acetyl-CoA (M00307)
